Organism: Shewanella canadensis. Proteins placed by automatic annotation (unreviewed entries).

Sub-pathway: acetoacetate and fumarate from L-phenylalanine
Step 1 of 6: phenylalanine 4-monooxygenase (EC 1.14.16.1). Genes: EKG38_22470 (A0A3S0IJQ7)
  (6R)-L-erythro-5,6,7,8-tetrahydrobiopterin + L-phenylalanine + O2 = (4aS,6R)-4a-hydroxy-L-erythro-5,6,7,8-tetrahydrobiopterin + L-tyrosine [RHEA:20273]

Pathway: L-phenylalanine degradation (amino-acid degradation) in Shewanella canadensis.
